Candidatus Pseudothioglobus singularis
======================================

Carbohydrate-active enzymes of this genome, by CAZy family (locus or protein name [GenBank protein]).
Taxonomy ID: 1427364
Lineage: cellular organisms; Bacteria; Pseudomonadati; Pseudomonadota; Gammaproteobacteria; Gammaproteobacteria incertae sedis; Candidatus Pseudothioglobaceae; Candidatus Pseudothioglobus
Glycoside Hydrolases (GH) in 8 proteins; GlycosylTransferases (GT) in 7 proteins; Carbohydrate Esterases (CE) in 3 proteins; Carbohydrate-Binding Modules (CBM) in 1 proteins

GH20 (1): GS41_08060 [ANQ67161.1]
GH23+CBM50+CBM50+CBM50 (1): GS41_02570 [ANQ66248.1]
GH36 (1): GS41_05240 [ANQ66689.1]
GH42 (1): GS41_05210 [ANQ66683.1]
GH103 (1): GS41_08360 [ANQ67212.1]
GH188 (1): GS41_05180 [ANQ66677.1]
GHnc (2): GS41_06060 [ANQ66833.1]; GS41_07240 [ANQ67003.1]
GT19 (1): GS41_00735 [ANQ65915.1]
GT28 (1): GS41_04055 [ANQ66487.1]
GT30 (1): GS41_03065 [ANQ66332.1]
GT41 (1): GS41_06425 (fragment) [ANQ66889.1]
GT51 (1): GS41_05990 [ANQ66819.1]
GT119 (2): GS41_03855 [ANQ66453.1]; GS41_04060 [ANQ66488.1]
CE4 (1): GS41_05350 [ANQ66711.1]
CE9 (1): GS41_08070 [ANQ67163.1]
CE11 (1): GS41_03590 [ANQ66404.1]